Organism: Clostridium isatidis. Proteins placed by automatic annotation (unreviewed entries).

Sub-pathway: L-cysteine from L-serine
Step 1 of 2: serine O-acetyltransferase (EC 2.3.1.30). Genes: BEN51_07960 (A0A343JD05)
  L-serine + acetyl-CoA = O-acetyl-L-serine + CoA [RHEA:24560]
Step 2 of 2: cysteine synthase (EC 2.5.1.47). Genes: BEN51_03655 (A0A343JAP5), BEN51_07965 (A0A343JD06)
  O-acetyl-L-serine + hydrogen sulfide = L-cysteine + acetate [RHEA:14829]

Pathway: L-cysteine biosynthesis (amino-acid biosynthesis) in Clostridium isatidis.
